Pathway: Valine, leucine and isoleucine degradation - Perca fluviatilis (European perch)
KEGG pathway pflt00280
Organism: Perca fluviatilis (European perch) (Eukaryotes > Animals > Fishes > other Teleostei)
The steps and any description are KEGG's general ones. This genome's genes are matched to them by orthology.
Only part of this genome's gene assignments is listed here.
Class: Metabolism > Amino acid metabolism

## Leucine degradation, leucine => acetoacetate + acetyl-CoA (module M00036, partly present)
1) L-Leucine <=> 4-Methyl-2-oxopentanoate. Reaction R01090.
2) 4-Methyl-2-oxopentanoate + Enzyme N6-(lipoyl)lysine => [Dihydrolipoyllysine-residue (2-methylpropanoyl)transferase] S-(3-methylbutanoyl)dihydrolipoyllysine. 4-Methyl-2-oxopentanoate + Thiamin diphosphate <=> 3-Methyl-1-hydroxybutyl-ThPP + CO2 (R07601, EC 1.2.4.4). Catalysed by 2-oxoisovalerate dehydrogenase E1 component subunit alpha: bckdha (120549464). Then: 3-Methyl-1-hydroxybutyl-ThPP + Enzyme N6-(lipoyl)lysine <=> [Dihydrolipoyllysine-residue (2-methylpropanoyl)transferase] S-(3-methylbutanoyl)dihydrolipoyllysine + Thiamin diphosphate (R07602, EC 1.2.4.4). Catalysed by 2-oxoisovalerate dehydrogenase E1 component subunit alpha: bckdha.
3) [Dihydrolipoyllysine-residue (2-methylpropanoyl)transferase] S-(3-methylbutanoyl)dihydrolipoyllysine => 3-Methylbutanoyl-CoA + Enzyme N6-(dihydrolipoyl)lysine. Reaction R04097.
4) Enzyme N6-(dihydrolipoyl)lysine => Enzyme N6-(lipoyl)lysine. Enzyme N6-(dihydrolipoyl)lysine + NAD+ <=> Enzyme N6-(lipoyl)lysine + NADH + H+ (R07618, EC 1.8.1.4). Catalysed by dihydrolipoyl dehydrogenase: dldh (120564245).
5) From the product of step 3: 3-Methylbutanoyl-CoA => 3-Methylcrotonyl-CoA. 3-Methylbutanoyl-CoA + FAD <=> 3-Methylcrotonyl-CoA + FADH2 (R04095, EC 1.3.8.7). Catalysed by acyl-CoA dehydrogenase: acadm (120567731).
6) 3-Methylcrotonyl-CoA => 3-Methylglutaconyl-CoA. Reaction R04138.
7) 3-Methylglutaconyl-CoA <=> (S)-3-Hydroxy-3-methylglutaryl-CoA. (S)-3-Hydroxy-3-methylglutaryl-CoA <=> 3-Methylglutaconyl-CoA + H2O (R02085, EC 4.2.1.18). Catalysed by methylglutaconyl-CoA hydratase: auh (120545918).
8) (S)-3-Hydroxy-3-methylglutaryl-CoA => Acetoacetate. (S)-3-Hydroxy-3-methylglutaryl-CoA <=> Acetyl-CoA + Acetoacetate (R01360, EC 4.1.3.4). Catalysed by hydroxymethylglutaryl-CoA lyase: hmgcll1 (120548549), hmgcl (120549045).

## Propanoyl-CoA metabolism, propanoyl-CoA => succinyl-CoA (module M00741, partly present)
1) Propanoyl-CoA => (S)-Methylmalonyl-CoA. ATP + Propanoyl-CoA + HCO3- <=> ADP + Orthophosphate + (S)-Methylmalonyl-CoA (R01859, EC 6.4.1.3). Catalysed by propionyl-CoA carboxylase alpha subunit: pcca (120547809); propionyl-CoA carboxylase beta subunit: pccb (120549133).
2) (S)-Methylmalonyl-CoA <=> (R)-Methylmalonyl-CoA. Reaction R02765.
3) (R)-Methylmalonyl-CoA <=> Succinyl-CoA (R00833, EC 5.4.99.2). Catalysed by methylmalonyl-CoA mutase: mut (120546977).

## Further reactions
3-Methyl-2-oxobutanoic acid + Thiamin diphosphate => 2-Methyl-1-hydroxypropyl-ThPP. 3-Methyl-2-oxobutanoic acid + Thiamin diphosphate <=> 2-Methyl-1-hydroxypropyl-ThPP + CO2 (R07599, EC 1.2.4.4). Catalysed by 2-oxoisovalerate dehydrogenase E1 component subunit alpha: bckdha.
2-Methyl-1-hydroxypropyl-ThPP + Enzyme N6-(lipoyl)lysine <=> [Dihydrolipoyllysine-residue (2-methylpropanoyl)transferase] S-(2-methylpropanoyl)dihydrolipoyllysine + Thiamin diphosphate (R07600, EC 1.2.4.4). Catalysed by 2-oxoisovalerate dehydrogenase E1 component subunit alpha: bckdha.
(S)-3-Methyl-2-oxopentanoic acid + Thiamin diphosphate => 2-Methyl-1-hydroxybutyl-ThPP. (S)-3-Methyl-2-oxopentanoic acid + Thiamin diphosphate <=> 2-Methyl-1-hydroxybutyl-ThPP + CO2 (R07603, EC 1.2.4.4). Catalysed by 2-oxoisovalerate dehydrogenase E1 component subunit alpha: bckdha.
Enzyme N6-(lipoyl)lysine + 2-Methyl-1-hydroxybutyl-ThPP => [Dihydrolipoyllysine-residue (2-methylpropanoyl)transferase] S-(2-methylbutanoyl)dihydrolipoyllysine + Thiamin diphosphate. 2-Methyl-1-hydroxybutyl-ThPP + Enzyme N6-(lipoyl)lysine <=> [Dihydrolipoyllysine-residue (2-methylpropanoyl)transferase] S-(2-methylbutanoyl)dihydrolipoyllysine + Thiamin diphosphate (R07604, EC 1.2.4.4). Catalysed by 2-oxoisovalerate dehydrogenase E1 component subunit alpha: bckdha.
(S)-2-Methylbutanoyl-CoA => 2-Methylbut-2-enoyl-CoA. (S)-2-Methylbutanoyl-CoA + Acceptor <=> 2-Methylbut-2-enoyl-CoA + Reduced acceptor (R03172, EC 1.3.8.1, 1.3.8.5, 1.3.8.7). Catalysed by butyryl-CoA dehydrogenase: acads (120545656); acyl-CoA dehydrogenase: acadm; short-chain 2-methylacyl-CoA dehydrogenase: acadsb (120550737).
2-Methylbut-2-enoyl-CoA => (2S,3S)-3-Hydroxy-2-methylbutanoyl-CoA. (2S,3S)-3-Hydroxy-2-methylbutanoyl-CoA <=> 2-Methylbut-2-enoyl-CoA + H2O (R04204, EC 4.2.1.17). Catalysed by enoyl-CoA hydratase: echs1 (120547542); enoyl-CoA hydratase / 3-hydroxyacyl-CoA dehydrogenase / 3,2-trans-enoyl-CoA isomerase: ehhadh (120569725); enoyl-CoA hydratase / long-chain 3-hydroxyacyl-CoA dehydrogenase: hadhab (120549573).
(2S,3S)-3-Hydroxy-2-methylbutanoyl-CoA <=> 2-Methylacetoacetyl-CoA. (2S,3S)-3-Hydroxy-2-methylbutanoyl-CoA + NAD+ <=> 2-Methylacetoacetyl-CoA + NADH + H+ (R04203, EC 1.1.1.178, 1.1.1.35). Catalysed by 3-hydroxyacyl-CoA dehydrogenase: hadh (120559219); enoyl-CoA hydratase / 3-hydroxyacyl-CoA dehydrogenase / 3,2-trans-enoyl-CoA isomerase: ehhadh; 3-hydroxyacyl-CoA dehydrogenase / 3-hydroxy-2-methylbutyryl-CoA dehydrogenase: hsd17b10 (120558664).
2-Methylacetoacetyl-CoA => Propanoyl-CoA + Acetyl-CoA. Propanoyl-CoA + Acetyl-CoA <=> CoA + 2-Methylacetoacetyl-CoA (R00927, EC 2.3.1.16). Catalysed by acetyl-CoA acyltransferase 2: acaa2 (120561308); acetyl-CoA acyltransferase: hadhb (120547151); acetyl-CoA acyltransferase 1: acaa1 (120563663).
Acetyl-CoA <=> Acetoacetyl-CoA. 2 Acetyl-CoA <=> CoA + Acetoacetyl-CoA (R00238, EC 2.3.1.16). Catalysed by acetyl-CoA acyltransferase 2: acaa2; acetyl-CoA acyltransferase: hadhb; acetyl-CoA acyltransferase 1: acaa1.
2-Methylpropanoyl-CoA => 2-Methylprop-2-enoyl-CoA. 2-Methylpropanoyl-CoA + Acceptor <=> 2-Methylprop-2-enoyl-CoA + Reduced acceptor (R02661, EC 1.3.8.1, 1.3.8.5, 1.3.8.7). Catalysed by butyryl-CoA dehydrogenase: acads; acyl-CoA dehydrogenase: acadm; short-chain 2-methylacyl-CoA dehydrogenase: acadsb.
2-Methylprop-2-enoyl-CoA => (S)-3-Hydroxyisobutyryl-CoA. 2-Methylprop-2-enoyl-CoA + H2O <=> (S)-3-Hydroxyisobutyryl-CoA (R04224, EC 4.2.1.17). Catalysed by enoyl-CoA hydratase: echs1; enoyl-CoA hydratase / 3-hydroxyacyl-CoA dehydrogenase / 3,2-trans-enoyl-CoA isomerase: ehhadh; enoyl-CoA hydratase / long-chain 3-hydroxyacyl-CoA dehydrogenase: hadhab.
(S)-3-Hydroxyisobutyryl-CoA => (S)-3-Hydroxyisobutyrate. (S)-3-Hydroxyisobutyryl-CoA + H2O <=> CoA + (S)-3-Hydroxyisobutyrate (R05064, EC 3.1.2.4). Catalysed by 3-hydroxyisobutyryl-CoA hydrolase: hibch (120569935).
(S)-3-Hydroxyisobutyrate <=> (S)-Methylmalonate semialdehyde. (S)-3-Hydroxyisobutyrate + NAD+ <=> (S)-Methylmalonate semialdehyde + NADH + H+ (R05066, EC 1.1.1.31). Catalysed by 3-hydroxyisobutyrate dehydrogenase: hibadhb (120561810), hibadha (120571544).
(S)-Methylmalonate semialdehyde => Methylmalonate. (S)-Methylmalonate semialdehyde + NAD+ + H2O <=> Methylmalonate + NADH + H+ (R03869, EC 1.2.1.3). Catalysed by aldehyde dehydrogenase family 9 member A1: 120563116, aldh9a1b (120568282); aldehyde dehydrogenase family 7 member A1: aldh7a1 (120566174).
3-Methylcrotonyl-CoA <=> 3-Hydroxyisovaleryl-CoA. 3-Hydroxyisovaleryl-CoA <=> 3-Methylcrotonyl-CoA + H2O (R04137, EC 4.2.1.17). Catalysed by enoyl-CoA hydratase: echs1; enoyl-CoA hydratase / 3-hydroxyacyl-CoA dehydrogenase / 3,2-trans-enoyl-CoA isomerase: ehhadh; enoyl-CoA hydratase / long-chain 3-hydroxyacyl-CoA dehydrogenase: hadhab.
Acetoacetate <=> Acetoacetyl-CoA. Succinyl-CoA + Acetoacetate <=> Succinate + Acetoacetyl-CoA (R00410, EC 2.8.3.5). Catalysed by 3-oxoacid CoA-transferase: oxct1a (120560887).
Acetoacetate => Acetoacetyl-CoA. ATP + Acetoacetate + CoA <=> AMP + Diphosphate + Acetoacetyl-CoA (R01357, EC 6.2.1.16). Catalysed by acetoacetyl-CoA synthetase: aacs (120560599).
(R)-3-Amino-2-methylpropanoate <=> 2-Methyl-3-oxopropanoate. (R)-3-Amino-2-methylpropanoate + Pyruvate <=> 2-Methyl-3-oxopropanoate + L-Alanine (R02050, EC 2.6.1.40). Catalysed by alanine-glyoxylate transaminase / (R)-3-amino-2-methylpropionate-pyruvate transaminase: agxt2 (120545192).
2-Methyl-3-oxopropanoate => Propanoyl-CoA. 2-Methyl-3-oxopropanoate + CoA + NAD+ <=> Propanoyl-CoA + CO2 + NADH + H+ (R00922, EC 1.2.1.27). Catalysed by malonate-semialdehyde dehydrogenase (acetylating) / methylmalonate-semialdehyde dehydrogenase: 120547075, aldh6a1 (120549095).
L-Isoleucine => (S)-3-Methyl-2-oxopentanoic acid. L-Isoleucine + H2O + Oxygen <=> (S)-3-Methyl-2-oxopentanoic acid + Ammonia + Hydrogen peroxide (R02197, EC 1.4.3.2). Catalysed by L-amino-acid oxidase: il4i1 (120554194).
